A KEGG organism pathway
Organism: Staphylococcus agnetis (Prokaryotes > Bacteria > Bacilli > Staphylococcus)
Genes are placed on KEGG's reference pathway by orthology. The organism may not use every step.

Reactions
D-Galactose <=> alpha-D-Galactose (R10619, EC 5.1.3.3). Catalysed by aldose 1-epimerase: EP23_07395.
D-Tagatose 6-phosphate <=> D-Tagatose 1,6-bisphosphate. D-Tagatose 6-phosphate + ATP <=> D-Tagatose 1,6-bisphosphate + ADP (R03236, EC 2.7.1.11, 2.7.1.144). Catalysed by 6-phosphofructokinase 1: pfkA (EP23_04265); tagatose 6-phosphate kinase: EP23_02900.
D-Tagatose 1,6-bisphosphate <=> Glycerone phosphate + D-Glyceraldehyde 3-phosphate (R01069, EC 4.1.2.40). Catalysed by tagatose 1,6-diphosphate aldolase: lacD (EP23_06715).
D-Tagatose 6-phosphate <=> D-Tagatose 1,6-bisphosphate. CTP + D-Tagatose 6-phosphate <=> CDP + D-Tagatose 1,6-bisphosphate (R03237, EC 2.7.1.11). Catalysed by 6-phosphofructokinase 1: pfkA.
D-Tagatose 6-phosphate <=> D-Tagatose 1,6-bisphosphate. UTP + D-Tagatose 6-phosphate <=> UDP + D-Tagatose 1,6-bisphosphate (R03238, EC 2.7.1.11). Catalysed by 6-phosphofructokinase 1: pfkA.
D-Tagatose 6-phosphate <=> D-Tagatose 1,6-bisphosphate. ITP + D-Tagatose 6-phosphate <=> IDP + D-Tagatose 1,6-bisphosphate (R03239, EC 2.7.1.11). Catalysed by 6-phosphofructokinase 1: pfkA.
alpha-D-Glucose <=> alpha-D-Glucose 6-phosphate. ATP + alpha-D-Glucose <=> ADP + alpha-D-Glucose 6-phosphate (R01786, EC 2.7.1.2). Catalysed by glucokinase: EP23_03570.
Lactose => Lactose 6'-phosphate. Protein N(pi)-phospho-L-histidine + Lactose <=> Protein histidine + Lactose 6'-phosphate (R04393, EC 2.7.1.207). Catalysed by lactose PTS system EIIA component: EP23_06710; lactose PTS system EIICB component: EP23_06705.
Lactose 6'-phosphate => D-Galactose 6-phosphate. Lactose 6'-phosphate + H2O <=> beta-D-Glucose + D-Galactose 6-phosphate (R03256, EC 3.2.1.85). Catalysed by 6-phospho-beta-galactosidase: lacG (EP23_06700).
D-Galactose 6-phosphate <=> D-Tagatose 6-phosphate (R03240, EC 5.3.1.26). Catalysed by galactose-6-phosphate isomerase: lacB (EP23_06720), lacA (EP23_06725).
Sucrose => D-Glucose + D-Fructose. Sucrose + H2O <=> D-Fructose + D-Glucose (R00801, EC 3.2.1.26). Catalysed by beta-fructofuranosidase: EP23_06005.
Raffinose => Melibiose. Raffinose + H2O <=> Melibiose + D-Fructose (R02410, EC 3.2.1.26). Catalysed by beta-fructofuranosidase: EP23_06005.
Stachyose => D-Gal alpha 1->6D-Gal alpha 1->6D-Glucose. Stachyose + H2O <=> D-Gal alpha 1->6D-Gal alpha 1->6D-Glucose + D-Fructose (R03635, EC 3.2.1.26). Catalysed by beta-fructofuranosidase: EP23_06005.
D-Glucose 1-phosphate <=> UDP-glucose. UTP + D-Glucose 1-phosphate <=> Diphosphate + UDP-glucose (R00289, EC 2.7.7.9). Catalysed by UTP--glucose-1-phosphate uridylyltransferase: galU (EP23_07595).
D-Glucose 1-phosphate <=> alpha-D-Glucose 6-phosphate (R00959, EC 5.4.2.2). Catalysed by phosphoglucomutase: EP23_01335.

This pathway is Galactose metabolism - Staphylococcus agnetis.
KEGG pathway sagq00052
Class: Metabolism > Carbohydrate metabolism
